Organism: Pseudomonas syringae. Proteins placed by automatic annotation (unreviewed entries).

Sub-pathway: 2-oxobutanoate from L-threonine
Step 1 of 1: threonine ammonia-lyase (EC 4.3.1.19). Genes: ilvA (IV01_23525, A0A085V857)
  L-threonine = 2-oxobutanoate + NH4(+) [RHEA:22108]

Sub-pathway: L-isoleucine from 2-oxobutanoate
Step 1 of 4: acetolactate synthase (EC 2.2.1.6). Genes: IV01_00695 (A0A085VRR1), ilvH (IV01_00700, A0A085VRR2)
  2 pyruvate + H(+) = (2S)-2-acetolactate + CO2 [RHEA:25249]
Step 2 of 4: ketol-acid reductoisomerase (NADP(+)) (EC 1.1.1.86); ketol-acid reductoisomerase [NAD(P)(+)] (EC 1.1.1.383). Genes: ilvC (IV01_00705, A0A085VRR3)
  (2R)-2,3-dihydroxy-3-methylbutanoate + NADP(+) = (2S)-2-acetolactate + NADPH + H(+) [RHEA:22068]
  (2R,3R)-2,3-dihydroxy-3-methylpentanoate + NADP(+) = (S)-2-ethyl-2-hydroxy-3-oxobutanoate + NADPH + H(+) [RHEA:13493]
Step 3 of 4: dihydroxy-acid dehydratase (EC 4.2.1.9). Genes: ilvD (E5RM10), ilvD (IV01_18090, A0A085VEM0)
  (2R)-2,3-dihydroxy-3-methylbutanoate = 3-methyl-2-oxobutanoate + H2O [RHEA:24809]
  (2R,3R)-2,3-dihydroxy-3-methylpentanoate = (S)-3-methyl-2-oxopentanoate + H2O [RHEA:27694]
Step 4 of 4: branched-chain-amino-acid transaminase (EC 2.6.1.42). Genes: IV01_20420 (A0A085VD21)
  L-valine + 2-oxoglutarate = 3-methyl-2-oxobutanoate + L-glutamate [RHEA:24813]
  L-leucine + 2-oxoglutarate = 4-methyl-2-oxopentanoate + L-glutamate [RHEA:18321]
  L-isoleucine + 2-oxoglutarate = (S)-3-methyl-2-oxopentanoate + L-glutamate [RHEA:24801]

Pathway: L-isoleucine biosynthesis (amino-acid biosynthesis) in Pseudomonas syringae.
